Organism: Microbacterium paludicola. Proteins placed by automatic annotation (unreviewed entries).

Other members. Genes: pgsA (E4U02_10210, A0A4Y9FU92)

Pathway: phospholipid metabolism (lipid metabolism) in Microbacterium paludicola.
